Reactions with no subsystem in Nosocomiicoccus massiliensis NP2
Subsystem of AGORA2 Nosocomiicoccus massiliensis NP2, a genome-scale metabolic model of Nosocomiicoccus massiliensis NP2, version 2.01. It holds 1 reaction.

1. bio1
   0.0079397 10-Formyltetrahydrofolate + 0.0079397 2-Demethylmenaquinone 8 + 0.0079397 5-Methyltetrahydrofolate + 0.0079397 acyl carrier protein + 0.0018061 Peptidoglycan polymer (n subunits) + 0.0079397 Adenosylcobalamin + 0.0018061 Anteisoheptadecanoyllipoteichoic acid (n=24), linked, unsubstituted + 0.0018061 Anteisoheptadecanoyllipoteichoic acid (n=24), linked, N-acetyl-D-glucosamine + 0.0018061 Anteisoheptadecanoyllipoteichoic acid (n=24), linked, D-alanine substituted + 0.0018061 Anteisoheptadecanoyllipoteichoic acid (n=24), linked, glucose substituted + 0.26756 L-alanine + 0.0079397 S-Adenosyl-L-methionine + 0.1934 L-arginine + 0.14833 L-asparagine + 0.14833 L-aspartate + 41.2914 ATP + 0.0079397 calcium(2+) + 0.0079397 Chloride + 0.0085871 cardiolipin (tetraoctadecanoyl, n-C18:0) + 0.0085871 cardiolipin (14-methyl-hexadecanoyl, anteiso-C17) + 0.0085871 cardiolipin (15-methyl-hexadecanoyl, iso-C17) + 0.0079397 CoA + 0.0079397 Co2+ + 0.026124 CTP + 0.0079397 Cu2+ + 0.056954 L-cysteine + 0.017067 dATP + 0.0098102 dCTP + 0.0098102 dGTP + DNA replication + 0.017067 dTTP + 0.0079397 FAD + 0.0079397 Fe2+ + 0.0079397 Fe3+ + 0.261 L-glutamine + 0.261 L-glutamate + 0.40933 Glycine + 0.0018061 glycerol teichoic acid (n=45), linked, unsubstituted + 0.0018061 glycerol teichoic acid (n=45), linked, D-ala substituted + 0.0018061 glycerol teichoic acid (n=45), linked, glucose substituted + 0.0079397 Reduced glutathione + 0.042403 GTP + 41.257 H+ + 0.081948 L-histidine + 0.0018061 Isoheptadecanoyllipoteichoic acid (n=24), linked, unsubstituted + 0.0018061 Isoheptadecanoyllipoteichoic acid (n=24), linked, N-acetyl-D-glucosamine + 0.0018061 Isoheptadecanoyllipoteichoic acid (n=24), linked, D-alanine substituted + 0.0018061 Isoheptadecanoyllipoteichoic acid (n=24), linked, glucose substituted + 0.27043 L-isoleucine + 0.0079397 potassium + 0.34746 L-leucine + 0.3237 L-lysine + 0.1135 L-methionine + 0.0079397 magnesium + 0.0079397 Mn2+ + 0.0079397 Menaquinone 8 + 0.0079397 NAD+ + 0.0079397 NADP+ + 0.0085871 phosphatidylethanolamine (dioctadecanoyl, n-C18:0) + 0.0085871 Phosphatidylethanolamine (14-methyl-hexadecanoyl, anteiso-C17) + 0.0085871 Phosphatidylethanolamine (15-methyl-hexadecanoyl, iso-C17) + 0.0085871 Phosphatidylglycerol (dioctadecanoyl, n-C18:0) + 0.0085871 Phosphatidylglycerol (14-methyl-hexadecanoyl, anteiso-C17) + 0.0085871 Phosphatidylglycerol (15-methyl-hexadecanoyl, iso-C17) + 0.17619 L-phenylalanine + 0.0079397 Protoheme + 0.16103 L-proline + Protein biosynthesis + 0.0079397 Putrescine + 0.0079397 Pyridoxal 5-phosphate + 0.0079397 Ubiquinone-8 + 0.0079397 Riboflavin + RNA transcription + 0.21675 L-serine + 0.0079397 Siroheme + 0.0079397 sulfate + 0.0079397 Spermidine + 0.0018061 Stearoyllipoteichoic acid (n=24), linked, unsubstituted + 0.0018061 Stearoyllipoteichoic acid (n=24), linked, N-acetyl-D-glucosamine + 0.0018061 Stearoyllipoteichoic acid (n=24), linked, D-alanine substituted + 0.0018061 Stearoyllipoteichoic acid (n=24), linked, glucose substituted + 0.0018061 minor teichoic acid (acetylgalactosamine glucose phosphate, n=30) + 0.0079397 5,6,7,8-Tetrahydrofolate + 0.0079397 Thiamine diphosphate + 0.18684 L-threonine + 0.054496 L-tryptophan + 0.11104 L-tyrosine + 0.0018061 Undecaprenyl diphosphate + 0.028225 UTP + 0.30772 L-valine + 0.0079397 Zinc -> 0.0072242 Peptidoglycan polymer (n-1 subunits) + 41.257 ADP + 0.0079397 apoprotein + Produced biomass + 0.0079397 Cobinamide + 0.0079397 5,6-Dimethylbenzimidazole + 45.354 H2O + 41.2491 phosphate + 0.1849 Diphosphate  (cytoplasm)